Glycine, serine and threonine metabolism - Corynebacterium massiliense
KEGG pathway cmas00260
Organism: Corynebacterium massiliense (Prokaryotes > Bacteria > Actinomycetota > Corynebacterium)
The steps and any description are KEGG's general ones. This genome's genes are matched to them by orthology.
Class: Metabolism > Amino acid metabolism

Threonine biosynthesis, aspartate => homoserine => threonine (module M00018, complete in this genome)
Step 1: L-Aspartate => 4-Phospho-L-aspartate. ATP + L-Aspartate <=> ADP + 4-Phospho-L-aspartate (R00480, EC 2.7.2.4). Catalysed by aspartate kinase: lysC (CMASS_00850).
Step 2: 4-Phospho-L-aspartate => L-Aspartate 4-semialdehyde. L-Aspartate 4-semialdehyde + Orthophosphate + NADP+ <=> 4-Phospho-L-aspartate + NADPH + H+ (R02291, EC 1.2.1.11). Catalysed by aspartate-semialdehyde dehydrogenase: asd (CMASS_00875).
Step 3: L-Aspartate 4-semialdehyde <=> L-Homoserine. L-Homoserine + NAD+ <=> L-Aspartate 4-semialdehyde + NADH + H+ (R01773, EC 1.1.1.3). Catalysed by homoserine dehydrogenase: hom (CMASS_04345). Alternatively: L-Homoserine + NADP+ <=> L-Aspartate 4-semialdehyde + NADPH + H+ (R01775, EC 1.1.1.3). Catalysed by homoserine dehydrogenase: hom.
Step 4: L-Homoserine => O-Phospho-L-homoserine. ATP + L-Homoserine <=> ADP + O-Phospho-L-homoserine (R01771, EC 2.7.1.39). Catalysed by homoserine kinase: thrB (CMASS_04350).
Step 5: O-Phospho-L-homoserine => L-Threonine. O-Phospho-L-homoserine + H2O <=> L-Threonine + Orthophosphate (R01466, EC 4.2.3.1). Catalysed by threonine synthase: thrC (CMASS_07305).

Betaine biosynthesis, choline => betaine (module M00555, complete in this genome)
Step 1: Choline => Betaine aldehyde. Choline + Acceptor <=> Betaine aldehyde + Reduced acceptor (R01025, EC 1.1.99.1). Catalysed by choline dehydrogenase: betA (CMASS_00450).
Step 2: Betaine aldehyde => Betaine. Betaine aldehyde + NAD+ + H2O <=> Betaine + NADH + 2 H+ (R02565, EC 1.2.1.8). Catalysed by betaine-aldehyde dehydrogenase: gbsA (CMASS_00440). Alternatively: Betaine aldehyde + NADP+ + H2O <=> Betaine + NADPH + 2 H+ (R02566, EC 1.2.1.8). Catalysed by betaine-aldehyde dehydrogenase: gbsA.

Glycine cleavage system (module M00621, complete in this genome)
Step 1: Glycine + Lipoylprotein <=> [Protein]-S8-aminomethyldihydrolipoyllysine + CO2 (R03425, EC 1.4.4.2). Catalysed by glycine cleavage system P protein (glycine dehydrogenase): gcvP (CMASS_07250).
Step 2: [Protein]-S8-aminomethyldihydrolipoyllysine + Tetrahydrofolate <=> Dihydrolipoylprotein + 5,10-Methylenetetrahydrofolate + Ammonia (R04125, EC 2.1.2.10). Catalysed by glycine cleavage system T protein (aminomethyltransferase): gcvT (CMASS_07255).
Step 3: Dihydrolipoylprotein => Lipoylprotein. Dihydrolipoylprotein + NAD+ <=> Lipoylprotein + NADH + H+ (R03815, EC 1.8.1.4). Catalysed by dihydrolipoyl dehydrogenase: lpd (CMASS_01145).
Step 4: From the substrate of step 2: Glycine + Tetrahydrofolate => Ammonia + 5,10-Methylenetetrahydrofolate. Glycine + Tetrahydrofolate + NAD+ <=> 5,10-Methylenetetrahydrofolate + Ammonia + CO2 + NADH + H+ (R01221, EC 1.4.1.27). Catalysed by glycine cleavage system P protein (glycine dehydrogenase): gcvP; dihydrolipoyl dehydrogenase: lpd; glycine cleavage system T protein (aminomethyltransferase): gcvT; glycine cleavage system H protein: gcvH (CMASS_07260).

Serine biosynthesis, glycerate-3P => serine (module M00020, partly present)
Step 1: 3-Phospho-D-glycerate <=> 3-Phosphonooxypyruvate. 3-Phospho-D-glycerate + NAD+ <=> 3-Phosphonooxypyruvate + NADH + H+ (R01513, EC 1.1.1.95). Catalysed by D-3-phosphoglycerate dehydrogenase / 2-oxoglutarate reductase: serA (CMASS_04665).
Step 2: 3-Phosphonooxypyruvate <=> O-Phospho-L-serine. O-Phospho-L-serine + 2-Oxoglutarate <=> 3-Phosphonooxypyruvate + L-Glutamate (R04173, EC 2.6.1.52). Catalysed by phosphoserine aminotransferase: serC (CMASS_03140).
Step 3: O-Phospho-L-serine => L-Serine. Reaction R00582. No gene is listed for this step.

Further reactions
  Glycine <=> L-Serine. 5,10-Methylenetetrahydrofolate + Glycine + H2O <=> Tetrahydrofolate + L-Serine (R00945, EC 2.1.2.1). Catalysed by glycine hydroxymethyltransferase: glyA1 (CMASS_03755).
  L-Serine => Pyruvate. L-Serine <=> Pyruvate + Ammonia (R00220, EC 4.3.1.17). Catalysed by L-serine dehydratase: sdaA1 (CMASS_05825), sdaA2 (CMASS_06125), sdaA3 (CMASS_06135).
  D-Glycerate => 2-Phospho-D-glycerate. D-Glycerate + ATP <=> 2-Phospho-D-glycerate + ADP (R08572, EC 2.7.1.165). Catalysed by glycerate 2-kinase: glxK (CMASS_06830).
  2-Phospho-D-glycerate <=> 3-Phospho-D-glycerate (R01518, EC 5.4.2.11). Catalysed by 2,3-bisphosphoglycerate-dependent phosphoglycerate mutase: gpmA (CMASS_01225).

Modules complete in this genome
  Threonine biosynthesis, aspartate => homoserine => threonine (M00018)
  Betaine biosynthesis, choline => betaine (M00555)
  Glycine cleavage system (M00621)
